Organism: Digitaria exilis
Source: MapMan bin assignment (PLAZA 5.0)

Genes assigned to this bin (2):
- Dexi1A01G0018550
- Dexi1B01G0017240

MapMan bin: Coenzyme metabolism > phylloquinone biosynthesis > multifunctional phylloquinone biosynthesis protein (PHYLLO)
Identifier: 7.14.3
Parent bin: Coenzyme metabolism > phylloquinone biosynthesis
